A KEGG organism pathway
Organism: Cycloclasticus sp. P1 (Prokaryotes > Bacteria > other Gammaproteobacteria > Cycloclasticus)
Genes are placed on KEGG's reference pathway by orthology. The organism may not use every step.

Reactions
2-Hydroxy-6-ketononatrienedioate => 2-Hydroxy-2,4-pentadienoate. 2-Hydroxy-6-ketononatrienedioate + H2O <=> 2-Hydroxy-2,4-pentadienoate + Fumarate (R06789, EC 3.7.1.14). Catalysed by 2-hydroxy-6-oxonona-2,4-dienedioate hydrolase: ohpC (Q91_0764).
2-(1,2-Epoxy-1,2-dihydrophenyl)acetyl-CoA <=> 2-Oxepin-2(3H)-ylideneacetyl-CoA (R09837, EC 5.3.3.18). Catalysed by 2-(1,2-epoxy-1,2-dihydrophenyl)acetyl-CoA isomerase: Q91_0700.
3-Oxo-5,6-dehydrosuberyl-CoA => 5-Carboxy-2-pentenoyl-CoA. 3-Oxo-5,6-dehydrosuberyl-CoA + CoA <=> 5-Carboxy-2-pentenoyl-CoA + Acetyl-CoA (R09839, EC 2.3.1.223). Catalysed by 2-(1,2-epoxy-1,2-dihydrophenyl)acetyl-CoA isomerase: Q91_0700.
2-Hydroxy-6-oxonona-2,4-diene-1,9-dioate => Succinate + 2-Hydroxy-2,4-pentadienoate. 2-Hydroxy-2,4-pentadienoate + Succinate <=> 2-Hydroxy-6-oxonona-2,4-diene-1,9-dioate + H2O (R02603, EC 3.7.1.14). Catalysed by 2-hydroxy-6-oxonona-2,4-dienedioate hydrolase: ohpC.
Phenylpyruvate <=> L-Phenylalanine. L-Phenylalanine + 2-Oxoglutarate <=> Phenylpyruvate + L-Glutamate (R00694, EC 2.6.1.1, 2.6.1.9). Catalysed by aspartate aminotransferase: Q91_0769; histidinol-phosphate aminotransferase: Q91_1632, Q91_0686.
D-Phenylalanine <=> Phenylpyruvate. D-Phenylalanine + 2-Oxoglutarate <=> Phenylpyruvate + D-Glutamate (R01582, EC 2.6.1.21). Catalysed by D-alanine transaminase: Q91_1752.
L-Phenylalanine => 2-Phenylacetamide. L-Phenylalanine + Oxygen <=> 2-Phenylacetamide + CO2 (R00698, EC 1.11.1.21). Catalysed by catalase-peroxidase: Q91_0126.
L-Phenylalanine => Phenethylamine. L-Phenylalanine <=> Phenethylamine + CO2 (R00699, EC 4.1.1.28). Catalysed by aromatic-L-amino-acid/L-tryptophan decarboxylase: Q91_1616.
Phenylethyl alcohol <=> Phenylacetaldehyde. Phenylethyl alcohol + NAD+ <=> Phenylacetaldehyde + NADH + H+ (R02611, EC 1.1.1.90). Catalysed by aryl-alcohol dehydrogenase: xylB1 (Q91_1897), xylB2 (Q91_1901).

This pathway is Phenylalanine metabolism - Cycloclasticus sp. P1.
KEGG pathway cyq00360
Class: Metabolism > Amino acid metabolism
